A KEGG organism pathway
Organism: Caulobacter segnis (Prokaryotes > Bacteria > Alphaproteobacteria > Caulobacter)
Projected from a reference pathway through KEGG orthologs, so not all of it need apply to this organism.

Reaction sequence 1
1. L-Serine <=> O-Acetyl-L-serine. L-Serine + Acetyl-CoA <=> O-Acetyl-L-serine + CoA (R00586, EC 2.3.1.30). Catalysed by serine O-acetyltransferase: Cseg_1050.
2. O-Acetyl-L-serine + Hydrogen sulfide => L-Cysteine. O-Acetyl-L-serine + Hydrogen sulfide <=> L-Cysteine + Acetate (R00897, EC 2.5.1.47). Catalysed by cysteine synthase: Cseg_1907, Cseg_2468, Cseg_4112.

Reaction sequence 2 (genes listed for only part of it)
1. L-Aspartate => 4-Phospho-L-aspartate. ATP + L-Aspartate <=> ADP + 4-Phospho-L-aspartate (R00480, EC 2.7.2.4). Catalysed by aspartate kinase: Cseg_0894.
2. 4-Phospho-L-aspartate => L-Aspartate 4-semialdehyde. L-Aspartate 4-semialdehyde + Orthophosphate + NADP+ <=> 4-Phospho-L-aspartate + NADPH + H+ (R02291, EC 1.2.1.11). Catalysed by aspartate-semialdehyde dehydrogenase: Cseg_0221, Cseg_3902.
3. L-Aspartate 4-semialdehyde <=> L-Homoserine. L-Homoserine + NAD+ <=> L-Aspartate 4-semialdehyde + NADH + H+ (R01773, EC 1.1.1.3). Catalysed by homoserine dehydrogenase: Cseg_1683. Alternatively: L-Homoserine + NADP+ <=> L-Aspartate 4-semialdehyde + NADPH + H+ (R01775, EC 1.1.1.3). Catalysed by homoserine dehydrogenase: Cseg_1683.
4. L-Homoserine <=> O-Succinyl-L-homoserine. Succinyl-CoA + L-Homoserine <=> CoA + O-Succinyl-L-homoserine (R01777, EC 2.3.1.46). Catalysed by homoserine O-acetyltransferase/O-succinyltransferase: Cseg_0404, Cseg_0751.
5. O-Succinyl-L-homoserine => L-Cystathionine. Reaction R03260. No gene is listed for this step.
6. From the product of step 3: L-Homoserine => O-Phospho-L-homoserine. Reaction R01771. No gene is listed for this step.
7. O-Phospho-L-homoserine => L-Cystathionine. Reaction R13363. No gene is listed for this step.
8. L-Cystathionine => L-Homocysteine. L-Cystathionine + H2O <=> L-Homocysteine + Ammonia + Pyruvate (R01286, EC 4.4.1.13). Catalysed by cysteine-S-conjugate beta-lyase: Cseg_1905.
9. L-Homocysteine => L-Methionine. 5-Methyltetrahydrofolate + L-Homocysteine <=> Tetrahydrofolate + L-Methionine (R00946, EC 2.1.1.13). Catalysed by 5-methyltetrahydrofolate--homocysteine methyltransferase: Cseg_1282, Cseg_1283. Alternatively: 5-Methyltetrahydropteroyltri-L-glutamate + L-Homocysteine <=> Tetrahydropteroyltri-L-glutamate + L-Methionine (R04405, EC 2.1.1.14). Catalysed by 5-methyltetrahydropteroyltriglutamate--homocysteine methyltransferase: Cseg_1810.

Reaction sequence 3 (genes listed for only part of it)
1. L-Methionine => S-Adenosyl-L-methionine. Orthophosphate + Diphosphate + S-Adenosyl-L-methionine <=> ATP + L-Methionine + H2O (R00177, EC 2.5.1.6). Catalysed by S-adenosylmethionine synthetase: Cseg_0024.
2. S-Adenosyl-L-methionine => S-Adenosyl-L-homocysteine. S-Adenosyl-L-methionine + DNA cytosine <=> S-Adenosyl-L-homocysteine + 5-Methylcytosine in DNA (R04858, EC 2.1.1.37). Catalysed by DNA (cytosine-5)-methyltransferase 1: Cseg_0449, Cseg_4113.
3. S-Adenosyl-L-homocysteine => L-Homocysteine. S-Adenosyl-L-homocysteine + H2O <=> Adenosine + L-Homocysteine (R00192, EC 3.13.2.1). Catalysed by adenosylhomocysteinase: Cseg_0217.
4. L-Serine + L-Homocysteine => L-Cystathionine. Reaction R01290. No gene is listed for this step.

Further reactions
  5'-Methylthioadenosine => 5-Methylthio-D-ribose. 5'-Methylthioadenosine + H2O <=> Adenine + 5-Methylthio-D-ribose (R01401, EC 3.2.2.9). Catalysed by adenosylhomocysteine nucleosidase: Cseg_2919.
  5'-Methylthioadenosine => S-Methyl-5-thio-D-ribose 1-phosphate. 5'-Methylthioadenosine + Orthophosphate <=> Adenine + S-Methyl-5-thio-D-ribose 1-phosphate (R01402, EC 2.4.2.28). Catalysed by purine-nucleoside/S-methyl-5'-thioadenosine phosphorylase / adenosine deaminase: Cseg_0555.
  S-Adenosyl-L-homocysteine => S-Ribosyl-L-homocysteine. S-Adenosyl-L-homocysteine + H2O <=> S-Ribosyl-L-homocysteine + Adenine (R00194, EC 3.2.2.9). Catalysed by adenosylhomocysteine nucleosidase: Cseg_2919.
  L-Methionine => Methanethiol. L-Methionine + H2O <=> Methanethiol + Ammonia + 2-Oxobutanoate (R00654, EC 4.4.1.11). Catalysed by methionine-gamma-lyase: Cseg_0794.
  L-Homoserine => O-Acetyl-L-homoserine. Acetyl-CoA + L-Homoserine <=> CoA + O-Acetyl-L-homoserine (R01776, EC 2.3.1.31). Catalysed by homoserine O-acetyltransferase/O-succinyltransferase: Cseg_0404, Cseg_0751.
  2-Oxobutanoate <=> (S)-2-Aminobutanoate. (S)-2-Aminobutanoate + 2-Oxoglutarate <=> 2-Oxobutanoate + L-Glutamate (R10991, EC 2.6.1.42). Catalysed by branched-chain amino acid aminotransferase: Cseg_0565.
  (S)-2-Aminobutanoate => gamma-L-Glutamyl-L-2-aminobutyrate. ATP + L-Glutamate + (S)-2-Aminobutanoate <=> ADP + Orthophosphate + gamma-L-Glutamyl-L-2-aminobutyrate (R10993, EC 6.3.2.2). Catalysed by glutamate---cysteine ligase: Cseg_0274.
  gamma-L-Glutamyl-L-2-aminobutyrate => Ophthalmate. ATP + gamma-L-Glutamyl-L-2-aminobutyrate + Glycine <=> ADP + Orthophosphate + Ophthalmate (R10994, EC 6.3.2.3). Catalysed by glutathione synthase: Cseg_4017.
  O-Succinyl-L-homoserine => L-Homocysteine. O-Succinyl-L-homoserine + Hydrogen sulfide <=> L-Homocysteine + Succinate (R01288, EC 2.5.1.-). Catalysed by O-succinylhomoserine sulfhydrylase: Cseg_2889.
  L-Cysteine <=> Pyruvate. L-Cysteine + H2O <=> Hydrogen sulfide + Pyruvate + Ammonia (R00782, EC 4.4.1.13). Catalysed by cysteine-S-conjugate beta-lyase: Cseg_1905.
  3-Sulfino-L-alanine => 3-Sulfinylpyruvate. 3-Sulfino-L-alanine + 2-Oxoglutarate <=> 3-Sulfinylpyruvate + L-Glutamate (R02619, EC 2.6.1.1). Catalysed by aspartate aminotransferase: Cseg_1459.
  Mercaptopyruvate => Pyruvate. Mercaptopyruvate + Thioredoxin <=> Hydrogen sulfide + Pyruvate + Thioredoxin disulfide (R03105, EC 2.8.1.2). Catalysed by thiosulfate/3-mercaptopyruvate sulfurtransferase: Cseg_1906.
  L-Cysteine <=> Mercaptopyruvate. L-Cysteine + 2-Oxoglutarate <=> Mercaptopyruvate + Glutamate (R00896, EC 2.6.1.1). Catalysed by aspartate aminotransferase: Cseg_1459.
  L-Cysteate <=> 3-Sulfopyruvate. L-Cysteate + 2-Oxoglutarate <=> 3-Sulfopyruvate + L-Glutamate (R02433, EC 2.6.1.1). Catalysed by aspartate aminotransferase: Cseg_1459.
  L-Cysteate => HSO3- + Pyruvate. L-Cysteate + H2O <=> Pyruvate + HSO3- + Ammonia (R07634, EC 4.4.1.25). Catalysed by L-cysteate sulfo-lyase: Cseg_1395.
  L-Cysteine <=> D-Cysteine (R00903, EC 5.1.1.10). Catalysed by amino-acid racemase: Cseg_0644.
  L-Cystine => Thiocysteine. L-Cystine + H2O <=> Pyruvate + Ammonia + Thiocysteine (R02408, EC 4.4.1.13). Catalysed by cysteine-S-conjugate beta-lyase: Cseg_1905.
  L-Serine => Dehydroalanine. L-Serine <=> Dehydroalanine + H2O (R00590, EC 4.3.1.17). Catalysed by L-serine dehydratase: Cseg_0852.
  O-Phospho-L-serine <=> 3-Phosphonooxypyruvate. O-Phospho-L-serine + 2-Oxoglutarate <=> 3-Phosphonooxypyruvate + L-Glutamate (R04173, EC 2.6.1.52). Catalysed by phosphoserine aminotransferase: Cseg_0704.
  3-Phosphonooxypyruvate <=> 3-Phospho-D-glycerate. 3-Phospho-D-glycerate + NAD+ <=> 3-Phosphonooxypyruvate + NADH + H+ (R01513, EC 1.1.1.95). Catalysed by D-3-phosphoglycerate dehydrogenase / 2-oxoglutarate reductase: Cseg_0705, Cseg_2984.
  O-Phospho-L-serine => L-Cysteine. O-Phospho-L-serine + Hydrogen sulfide <=> L-Cysteine + Orthophosphate (R07274, EC 2.5.1.47). Catalysed by cysteine synthase: Cseg_1907, Cseg_2468, Cseg_4112.
  L-Methionine S-oxide => L-Methionine. L-Methionine + Thioredoxin disulfide + H2O <=> L-Methionine S-oxide + Thioredoxin (R02025, EC 1.8.4.14). Catalysed by L-methionine (R)-S-oxide reductase: Cseg_2932.
  (2R)-3-Sulfolactate <=> 3-Sulfopyruvate. (2R)-3-Sulfolactate + NAD+ <=> 3-Sulfopyruvate + NADH + H+ (R07136, EC 1.1.1.37). Catalysed by malate dehydrogenase: Cseg_4147.
  D-Cysteate + H2O <=> Pyruvate + HSO3- + Ammonia (R13759). Catalysed by L-cysteate sulfo-lyase: Cseg_1395.

This pathway is Cysteine and methionine metabolism - Caulobacter segnis.
KEGG pathway cse00270
Class: Metabolism > Amino acid metabolism

Cysteine and methionine are sulfur-containing amino acids. Cysteine is synthesized from serine through different pathways in different organism groups. In bacteria and plants, cysteine is converted from serine (via acetylserine) by transfer of hydrogen sulfide. In animals, methionine-derived homocysteine is used as sulfur source and its condensation product with serine (cystathionine) is converted to cysteine. Cysteine is metabolized to pyruvate in multiple routes. Methionine is an essential amino acid, which animals cannot synthesize. In bacteria and plants, methionine is synthesized from aspartate. S-Adenosylmethionine (SAM), synthesized from methionine and ATP, is a methyl group donor in many important transfer reactions including DNA methylation for regulation of gene expression. SAM may also be used to regenerate methionine in the methionine salvage pathway.

Modules complete in this genome
  Cysteine biosynthesis, serine => cysteine (M00021)
